Tetrahydrofolate interconversion in Cryptococcus floricola

Class: One-carbon metabolism. Proteins placed by automatic annotation (unreviewed entries).

Member: glycine hydroxymethyltransferase (EC 2.1.2.1). Genes: B9479_006977 (A0A5D3ANK5)
  (6R)-5,10-methylene-5,6,7,8-tetrahydrofolate + glycine + H2O = (6S)-5,6,7,8-tetrahydrofolate + L-serine [RHEA:15481]
Member: formate--tetrahydrofolate ligase (EC 6.3.4.3). Genes: B9479_008022 (A0A5D3AN22)
  (6S)-5,6,7,8-tetrahydrofolate + formate + ATP = (6R)-10-formyltetrahydrofolate + ADP + phosphate [RHEA:20221]
Other members. Genes: B9479_008069 (A0A5D3AMA7), B9479_000566 (A0A5D3B911)
